# Thiamine metabolism - Neobacillus oceani
KEGG pathway noce00730
Organism: Neobacillus oceani (Prokaryotes > Bacteria > Bacilli > Neobacillus)
Projected from a reference pathway through KEGG orthologs, so not all of it need apply to this organism.
Only part of this genome's gene assignments is listed here.
Class: Metabolism > Metabolism of cofactors and vitamins

Reactions:
- Adenylyl-[sulfur-carrier protein] => Thiocarboxy-[sulfur-carrier protein]. [Enzyme]-S-sulfanylcysteine + Adenylyl-[sulfur-carrier protein] + Reduced acceptor <=> AMP + Thiocarboxy-[sulfur-carrier protein] + [Enzyme]-cysteine + Acceptor (R07461, EC 2.8.1.4). Catalysed by tRNA uracil 4-sulfurtransferase: thiI (V1499_16325).
- Thiamin monophosphate => Thiamine. Thiamin monophosphate + H2O <=> Thiamine + Orthophosphate (R02135, EC 3.1.3.1, 3.1.3.100). Catalysed by alkaline phosphatase: V1499_20255; ribosome biogenesis GTPase / thiamine phosphate phosphatase: rsgA (V1499_09165), rsgA (V1499_13210).
- Thiamin diphosphate => Thiamin monophosphate. Thiamin diphosphate + H2O <=> Thiamin monophosphate + Orthophosphate (R00615, EC 3.6.1.-). Catalysed by ribosome biogenesis GTPase / thiamine phosphate phosphatase: rsgA.
- D-Glyceraldehyde 3-phosphate + Pyruvate => 1-Deoxy-D-xylulose 5-phosphate. Pyruvate + D-Glyceraldehyde 3-phosphate <=> 1-Deoxy-D-xylulose 5-phosphate + CO2 (R05636, EC 2.2.1.7). Catalysed by 1-deoxy-D-xylulose-5-phosphate synthase: dxs (V1499_14460).
